Pathway: Cysteine and methionine metabolism - Wohlfahrtiimonas chitiniclastica
KEGG pathway wcn00270
Organism: Wohlfahrtiimonas chitiniclastica (Prokaryotes > Bacteria > other Gammaproteobacteria > Wohlfahrtiimonas)
Projected from a reference pathway through KEGG orthologs, so not all of it need apply to this organism.
Class: Metabolism > Amino acid metabolism

Cysteine biosynthesis, serine => cysteine (module M00021, complete in this genome):
(1) L-Serine <=> O-Acetyl-L-serine. L-Serine + Acetyl-CoA <=> O-Acetyl-L-serine + CoA (R00586, EC 2.3.1.30). Catalysed by serine O-acetyltransferase: cysE (PE074_07315).
(2) O-Acetyl-L-serine + Hydrogen sulfide => L-Cysteine. O-Acetyl-L-serine + Hydrogen sulfide <=> L-Cysteine + Acetate (R00897, EC 2.5.1.47). Catalysed by cysteine synthase: cysK (PE074_01230).

Methionine biosynthesis, aspartate => homoserine => methionine (module M00017, partly present):
(1) L-Aspartate => 4-Phospho-L-aspartate. ATP + L-Aspartate <=> ADP + 4-Phospho-L-aspartate (R00480, EC 2.7.2.4). Catalysed by aspartate kinase: PE074_07090.
(2) 4-Phospho-L-aspartate => L-Aspartate 4-semialdehyde. L-Aspartate 4-semialdehyde + Orthophosphate + NADP+ <=> 4-Phospho-L-aspartate + NADPH + H+ (R02291, EC 1.2.1.11). Catalysed by aspartate-semialdehyde dehydrogenase: asd (PE074_04030).
(3) L-Aspartate 4-semialdehyde <=> L-Homoserine. L-Homoserine + NAD+ <=> L-Aspartate 4-semialdehyde + NADH + H+ (R01773, EC 1.1.1.3). Catalysed by homoserine dehydrogenase: PE074_06265. Alternatively: L-Homoserine + NADP+ <=> L-Aspartate 4-semialdehyde + NADPH + H+ (R01775, EC 1.1.1.3). Catalysed by homoserine dehydrogenase: PE074_06265.
(4) L-Homoserine <=> O-Succinyl-L-homoserine. Succinyl-CoA + L-Homoserine <=> CoA + O-Succinyl-L-homoserine (R01777, EC 2.3.1.46). Catalysed by homoserine O-succinyltransferase/O-acetyltransferase: metA (PE074_07885).
(5) O-Succinyl-L-homoserine => L-Cystathionine. Reaction R03260. No gene is listed for this step.
(6) From the product of step 3: L-Homoserine => O-Phospho-L-homoserine. Reaction R01771. No gene is listed for this step.
(7) O-Phospho-L-homoserine => L-Cystathionine. Reaction R13363. No gene is listed for this step.
(8) L-Cystathionine => L-Homocysteine. L-Cystathionine + H2O <=> L-Homocysteine + Ammonia + Pyruvate (R01286, EC 4.4.1.13). Catalysed by cysteine-S-conjugate beta-lyase: metC (PE074_05715).
(9) L-Homocysteine => L-Methionine. 5-Methyltetrahydropteroyltri-L-glutamate + L-Homocysteine <=> Tetrahydropteroyltri-L-glutamate + L-Methionine (R04405, EC 2.1.1.14). Catalysed by 5-methyltetrahydropteroyltriglutamate--homocysteine methyltransferase: PE074_08815.

Cysteine biosynthesis, methionine => cysteine (module M00609, partly present):
(1) L-Methionine => S-Adenosyl-L-methionine. Orthophosphate + Diphosphate + S-Adenosyl-L-methionine <=> ATP + L-Methionine + H2O (R00177, EC 2.5.1.6). Catalysed by S-adenosylmethionine synthetase: metK (PE074_09820).
(2) S-Adenosyl-L-methionine => S-Adenosyl-L-homocysteine. Reaction R10404. No gene is listed for this step.
(3) S-Adenosyl-L-homocysteine => S-Ribosyl-L-homocysteine. S-Adenosyl-L-homocysteine + H2O <=> S-Ribosyl-L-homocysteine + Adenine (R00194, EC 3.2.2.9). Catalysed by adenosylhomocysteine nucleosidase: PE074_05355.
(4) S-Ribosyl-L-homocysteine => L-Homocysteine. S-Ribosyl-L-homocysteine <=> (S)-4,5-Dihydroxypentane-2,3-dione + L-Homocysteine (R01291, EC 4.4.1.21). Catalysed by S-ribosylhomocysteine lyase: PE074_03130.
(5) L-Homocysteine => L-Cystathionine. Reaction R10305. No gene is listed for this step.
(6) L-Cystathionine <=> L-Cysteine. Reaction R01001. No gene is listed for this step.

Further reactions:
  S-Adenosyl-L-methionine => S-Adenosylmethioninamine. S-Adenosyl-L-methionine + H+ <=> S-Adenosylmethioninamine + CO2 (R00178, EC 4.1.1.50). Catalysed by S-adenosylmethionine decarboxylase: speD (PE074_00360).
  S-Adenosylmethioninamine => 5'-Methylthioadenosine. S-Adenosylmethioninamine + Putrescine <=> 5'-Methylthioadenosine + Spermidine (R01920, EC 2.5.1.16). Catalysed by spermidine synthase: PE074_00335.
  5'-Methylthioadenosine => 5-Methylthio-D-ribose. 5'-Methylthioadenosine + H2O <=> Adenine + 5-Methylthio-D-ribose (R01401, EC 3.2.2.9). Catalysed by adenosylhomocysteine nucleosidase: PE074_05355.
  5'-Methylthioadenosine => S-Methyl-5-thio-D-ribose 1-phosphate. 5'-Methylthioadenosine + Orthophosphate <=> Adenine + S-Methyl-5-thio-D-ribose 1-phosphate (R01402, EC 2.4.2.28). Catalysed by purine-nucleoside/S-methyl-5'-thioadenosine phosphorylase / adenosine deaminase: pgeF (PE074_07820).
  4-Methylthio-2-oxobutanoic acid => L-Methionine. 4-Methylthio-2-oxobutanoic acid + L-Glutamate <=> L-Methionine + 2-Oxoglutarate (R07396, EC 2.6.1.57). Catalysed by aromatic-amino-acid transaminase: PE074_01410.
  Methanethiol => L-Methionine. O-Acetyl-L-homoserine + Methanethiol <=> L-Methionine + Acetate (R00651, EC 2.5.1.49). Catalysed by O-acetylhomoserine (thiol)-lyase: PE074_05955.
  L-Homoserine => O-Acetyl-L-homoserine. Acetyl-CoA + L-Homoserine <=> CoA + O-Acetyl-L-homoserine (R01776, EC 2.3.1.31). Catalysed by homoserine O-succinyltransferase/O-acetyltransferase: metA.
  O-Acetyl-L-homoserine => L-Homocysteine. O-Acetyl-L-homoserine + Hydrogen sulfide <=> L-Homocysteine + Acetate (R01287, EC 2.5.1.49). Catalysed by O-acetylhomoserine (thiol)-lyase: PE074_05955.
  O-Acetyl-L-homoserine => L-Homocysteine. O-Acetyl-L-homoserine + Thiosulfate + Thioredoxin + H+ <=> L-Homocysteine + Sulfite + Thioredoxin disulfide + Acetate (R02026). Catalysed by O-acetylhomoserine (thiol)-lyase: PE074_05955.
  2-Oxobutanoate <=> (S)-2-Aminobutanoate. (S)-2-Aminobutanoate + 2-Oxoglutarate <=> 2-Oxobutanoate + L-Glutamate (R10991, EC 2.6.1.42). Catalysed by branched-chain amino acid aminotransferase: PE074_07585.
  (S)-2-Aminobutanoate => gamma-L-Glutamyl-L-2-aminobutyrate. ATP + L-Glutamate + (S)-2-Aminobutanoate <=> ADP + Orthophosphate + gamma-L-Glutamyl-L-2-aminobutyrate (R10993, EC 6.3.2.2). Catalysed by glutamate---cysteine ligase: gshA (PE074_06970).
  L-Cysteine <=> Pyruvate. L-Cysteine + H2O <=> Hydrogen sulfide + Pyruvate + Ammonia (R00782, EC 4.4.1.13). Catalysed by cysteine-S-conjugate beta-lyase: metC.
  Mercaptopyruvate => Pyruvate. Mercaptopyruvate + Thioredoxin <=> Hydrogen sulfide + Pyruvate + Thioredoxin disulfide (R03105, EC 2.8.1.2). Catalysed by thiosulfate/3-mercaptopyruvate sulfurtransferase: PE074_09150.
  L-Cystine => Thiocysteine. L-Cystine + H2O <=> Pyruvate + Ammonia + Thiocysteine (R02408, EC 4.4.1.13). Catalysed by cysteine-S-conjugate beta-lyase: metC.
  O-Phospho-L-serine <=> 3-Phosphonooxypyruvate. O-Phospho-L-serine + 2-Oxoglutarate <=> 3-Phosphonooxypyruvate + L-Glutamate (R04173, EC 2.6.1.52). Catalysed by phosphoserine aminotransferase: serC (PE074_06990).
  3-Phosphonooxypyruvate <=> 3-Phospho-D-glycerate. 3-Phospho-D-glycerate + NAD+ <=> 3-Phosphonooxypyruvate + NADH + H+ (R01513, EC 1.1.1.95). Catalysed by D-3-phosphoglycerate dehydrogenase / 2-oxoglutarate reductase: serA (PE074_05175).
  O-Phospho-L-serine => L-Cysteine. O-Phospho-L-serine + Hydrogen sulfide <=> L-Cysteine + Orthophosphate (R07274, EC 2.5.1.47). Catalysed by cysteine synthase: cysK.

Modules complete in this genome:
  Cysteine biosynthesis, serine => cysteine (M00021)
